Alternate Carbon Metabolism in Caedibacter varicaedens
Subsystem of EMBL GEMs Caedibacter varicaedens, a genome-scale metabolic model of Caedibacter varicaedens. It holds 35 reactions and 20 genes.
The model file names no subsystems; reactions are grouped by the subsystem or pathway that their identifiers have in BiGG, VMH, KEGG or MetaCyc, so a group may be only a fragment of its pathway.

1. Arabinose-5-phosphate isomerase, EC 5.3.1.13
   D-Ribulose 5-phosphate ⇌ D-Arabinose 5-phosphate  (cytosol)
   Genes: WP_062140677.1

2. N-acetylmuramate 6-phosphate hydrolase, EC 4.2.1.126
   N-acetylmuramate 6-phosphate + H2O → N-Acetyl-D-glucosamine 6-phosphate + D-Lactate  (cytosol)

3. N-acetylmannosamine 6-phosphate epimerase, EC 5.1.3.9
   N-Acetyl-D-mannosamine 6-phosphate ⇌ N-Acetyl-D-glucosamine 6-phosphate  (cytosol)

4. N-Acetylneuraminate lyase, EC 4.1.3.3
   N-Acetylneuraminate → N-Acetyl-D-mannosamine + Pyruvate  (cytosol)

5. N-acetyl-D-mannosamine kinase, EC 2.7.1.60
   N-Acetyl-D-mannosamine + ATP → N-Acetyl-D-mannosamine 6-phosphate + ADP + H+  (cytosol)
   Genes: WP_062141389.1

6. Methylisocitrate lyase, EC 4.1.3.30
   Methylisocitrate ⇌ Pyruvate + Succinate  (cytosol)

7. L-fucose isomerase, EC 5.3.1.3
   D Arabinose ⇌ D-Ribulose  (cytosol)
   Genes: WP_062139128.1

8. L-arabinose isomerase, EC 5.3.1.4
   L-Arabinose ⇌ L-Ribulose  (cytosol)

9. L-ribulokinase (L-ribulose), EC 2.7.1.16
   ATP + L-Ribulose → ADP + H+ + L-Ribulose 5-phosphate  (cytosol)

10. L-ribulose-phosphate 4-epimerase, EC 5.1.3.4
   L-Ribulose 5-phosphate ⇌ D-Xylulose 5-phosphate  (cytosol)
   Genes: WP_062139535.1

11. 3,5-cyclic-nucleotide phosphodiesterase
   H2O + Cyclic diguanosine monophosphate → H+ + 5-Phosphoguanylyl(3->5)guanosine  (cytosol)
   Genes: WP_062139898.1 or WP_062140113.1 or WP_062140182.1 or WP_062140552.1

12. Cytidine hydrolase, EC 3.2.2.8
   Cytidine + H2O → Cytosine + D-Ribose  (cytosol)
   Genes: WP_062138764.1

13. Ribokinase, EC 2.7.1.15
   ATP + D-Ribose → ADP + H+ + Alpha-D-Ribose 5-phosphate  (cytosol)
   Genes: WP_062140928.1

14. Diacetylchitobiose-6-phosphate hydrolase
   Diacetylchitobiose-6-phosphate + H2O → N-Acetyl-D-glucosamine + N-Acetyl-D-glucosamine 6-phosphate  (cytosol)

15. Fatty acid oxidation (Butanoyl-CoA )
   Butanoyl-CoA + FAD + H2O + NAD+ → Acetoacetyl-CoA + FADH2 + H+ + NADH  (cytosol)

16. Glycerol-3-phosphate dehydrogenase (NADP), EC 1.1.1.94
   Glycerol 3-phosphate + NADP+ ⇌ Dihydroxyacetone phosphate + H+ + NADPH  (cytosol)
   Genes: WP_062139447.1

17. Tagatose-bisphosphate aldolase, EC 4.1.2.40
   D-Tagatose 1,6-biphosphate ⇌ Dihydroxyacetone phosphate + Glyceraldehyde 3-phosphate  (cytosol)

18. Galactitol-1-phosphate dehydrogenase, EC 1.1.1.251, 1.1.1.
   Galactitol 1-phosphate + NAD+ ⇌ H+ + NADH + D-Tagatose 6-phosphate  (cytosol)

19. Phosphofructokinase, EC 2.7.1.56
   ATP + D-Tagatose 6-phosphate → ADP + H+ + D-Tagatose 1,6-biphosphate  (cytosol)
   Genes: WP_062140110.1

20. 3-hydroxyadipyl-CoA dehydrogenase (NAD+), EC 1.1.1.35
   (3S)-3-Hydroxyadipyl-CoA + NAD+ ⇌ H+ + NADH + 3-Oxoadipyl-CoA  (cytosol)

21. Phosphoglucomutase, EC 5.4.2.5
   D-Glucose 1-phosphate ⇌ D-Glucose 6-phosphate  (cytosol)
   Genes: WP_062141550.1

22. Phosphomannomutase, EC 5.4.2.8
   D-Mannose 1-phosphate ⇌ D-Mannose 6-phosphate  (cytosol)
   Genes: WP_062139336.1

23. Mannose 6-phosphate phosphatase
   H2O + D-Mannose 6-phosphate → D-Mannose + Phosphate  (cytosol)
   Genes: WP_062141320.1

24. Hexokinase (D-mannose:ATP), EC 2.7.1.7
   ATP + D-Mannose → ADP + H+ + D-Mannose 6-phosphate  (cytosol)

25. Pyruvate synthase
   2-Oxobutanoate + CoA + Ferredoxin (oxidized form 4:2) ⇌ CO2 + H+ + Propanoyl-CoA + Ferredoxin (reduced form 4:2)  (cytosol)

26. 2-methylcitrate synthase, EC 2.3.3.5
   H2O + Oxaloacetate + Propanoyl-CoA → 2-Methylcitrate + CoA + H+  (cytosol)

27. 2-methylcitrate dehydratase, EC 4.2.1.79
   2-Methylcitrate → Cis-2-Methylaconitate + H2O  (cytosol)

28. 2-methylisocitrate dehydratase, EC 4.2.1.99
   Cis-2-Methylaconitate + H2O ⇌ Methylisocitrate  (cytosol)
   Genes: WP_062140280.1

29. Phosphate acetyltransferase, EC 2.3.1.8
   Phosphate + Propanoyl-CoA → CoA + Propanoyl phosphate  (cytosol)

30. Propionate kinase, EC 2.7.2.15
   ADP + Propanoyl phosphate ⇌ ATP + Propionate (n-C3:0)  (cytosol)
   Genes: WP_062140854.1 or WP_082168604.1

31. Acetate-CoA ligase (ADP-forming), EC 6.2.1.13
   ATP + CoA + Propionate (n-C3:0) → ADP + Phosphate + Propanoyl-CoA  (cytosol)
   Genes: WP_062139301.1

32. Trehalose-phosphatase, EC 3.1.3.12
   H2O + Alpha,alpha'-Trehalose 6-phosphate → Phosphate + Trehalose  (cytosol)
   Genes: WP_082168604.1

33. Alpha,alpha-trehalase, EC 3.2.1.28
   H2O + Trehalose → 2 D-Glucose  (cytosol)

34. UDPglucose 4-epimerase, EC 5.1.3.2
   UDPglucose ⇌ UDPgalactose  (cytosol)
   Genes: WP_062139442.1

35. Uridine hydrolase, EC 3.2.2.3
   H2O + Uridine → D-Ribose + Uracil  (cytosol)
   Genes: WP_062138764.1